A KEGG organism pathway
Organism: Flavobacterium sediminis (Prokaryotes > Bacteria > Bacteroidota > Flavobacterium)
Genes are placed on KEGG's reference pathway by orthology. The organism may not use every step.
Only part of this genome's gene assignments is listed here.

[Reactions]
3-Hydroxy-3-(4-methylpent-3-en-1-yl)glutaryl-CoA => 7-Methyl-3-oxo-6-octenoyl-CoA. 3-Hydroxy-3-(4-methylpent-3-en-1-yl)glutaryl-CoA <=> 7-Methyl-3-oxo-6-octenoyl-CoA + Acetate (R08090, EC 4.1.3.4). Catalysed by hydroxymethylglutaryl-CoA lyase: DI487_13590.
7-Methyl-3-oxo-6-octenoyl-CoA => 5-Methylhex-4-enoyl-CoA. 7-Methyl-3-oxo-6-octenoyl-CoA + CoA <=> 5-Methylhex-4-enoyl-CoA + Acetyl-CoA (R08091, EC 2.3.1.16). Catalysed by acetyl-CoA acyltransferase: DI487_00250.
5-Methyl-3-oxo-4-hexenoyl-CoA => 3-Methylcrotonyl-CoA. 5-Methyl-3-oxo-4-hexenoyl-CoA + CoA <=> 3-Methylcrotonyl-CoA + Acetyl-CoA (R08095, EC 2.3.1.16). Catalysed by acetyl-CoA acyltransferase: DI487_00250.

The pathway described above: Pinene, camphor and geraniol degradation - Flavobacterium sediminis
KEGG pathway fse00907
Class: Metabolism > Metabolism of terpenoids and polyketides
